Regulon: LOC105036705 targets
Species: Elaeis guineensis
Database: PlantRegMap
Product: ethylene-responsive transcription factor ERF015
Method: promoter scan with the factor's binding motif, no further support

Genes with the motif in their promoter (1906):
LOC105037882, LOC105059032, LOC105056785, LOC105032237, LOC105048006, LOC105046363, LOC105046214, LOC105033187, LOC105037224, LOC105054002, LOC105043942, LOC105039787, LOC105040267, LOC105057021, LOC105035584, LOC105050226, LOC105053712, LOC105057111, LOC105035440, LOC105060241, LOC105056164, LOC105033968, LOC105045044, LOC105046182, LOC105057384,
LOC105039432, LOC105037766, LOC105047542, LOC105056461, LOC105059145, LOC105049088, LOC105042704, LOC105059490, LOC105041756, LOC105039607, LOC105048514, LOC105059343, LOC105038562, LOC105040455, LOC105057258, LOC105058175, LOC105042818, LOC105054568, LOC105045910, LOC105041530, LOC105048387, LOC105052659, LOC105053676, LOC105057256, LOC105033884,
LOC105045358, LOC105051031, LOC105047939, LOC105055181, LOC105034568, LOC105059406, LOC105032138, LOC105048604, LOC105051749, LOC105060858, LOC105057544, LOC105051714, LOC105040484, LOC105056063, LOC105046951, LOC105047409, LOC105057288, LOC105056734, LOC105050242, LOC105050365, LOC105058363, LOC105034527, LOC105034635, LOC105052863, LOC105054740,
LOC105060459, LOC105035061, LOC105039032, LOC105041503, LOC105036417, LOC105047332, LOC105053167, LOC105049229, LOC105039060, LOC105034242, LOC105046092, LOC105059052, LOC105033608, LOC105039298, LOC105052961, LOC105055400, LOC105053188, LOC105051196, LOC105056351, LOC105051013, LOC105034266, LOC105056216, LOC105058724, LOC105038748, LOC105034940,
LOC105052767, LOC105033161, LOC105054998, LOC105053777, LOC105057215, LOC105048880, LOC105035810, LOC105058116, LOC105053390, LOC105058400, LOC105058668, LOC105052932, LOC105050863, LOC105034308, LOC105038555, LOC105037715, LOC105033105, LOC105059643, LOC105032015, LOC105044411, LOC105049209, LOC105048677, LOC105049496, LOC105047014, LOC105042051,
LOC105047313, LOC105053111, LOC105033119, LOC105040991, LOC105035327, LOC105044343, LOC105059042, LOC105055170, LOC105043883, LOC105057280, LOC105053284, LOC105035982, LOC105040934, LOC105055137, LOC105037341, LOC105033838, LOC105046312, LOC105046076, LOC105035906, LOC105049314, LOC105051096, LOC105048116, LOC105032911, LOC105037909, LOC105042860,
LOC105058562, LOC105038995, LOC105042143, LOC105049384, LOC105043888, LOC105048020, LOC105059814, LOC105061287, LOC105048279, LOC105042959, LOC105050335, LOC105046783, LOC105050258, LOC105059917, LOC105049456, LOC105039702, LOC105046547, LOC105037226, LOC105040467, LOC105055413, LOC105056958, LOC105039324, LOC105058527, LOC105037181, LOC105055778,
LOC105039701, LOC105053881, LOC105044006, LOC105057479, LOC105040269, LOC105060876, LOC105044481, LOC105034815, LOC105039657, LOC105049272, LOC105060789, LOC105046301, LOC105033169, LOC105043410, LOC105039344, LOC105055378, LOC105047045, LOC105042418, LOC105059442, LOC105058495, LOC105041575, LOC105054836, LOC105045481, LOC105038930, LOC105056957,
LOC105046021, TRNAM-CAU, LOC105053568, LOC105035237, LOC105060126, LOC105034072, LOC105040651, LOC105046726, LOC105038924, LOC105038421, LOC105055691, LOC105058190, LOC105053519, LOC105054102, LOC105031959, LOC105039137, LOC105033478, LOC105037558, LOC105038483, LOC105037083, LOC105052468, LOC105052317, LOC105043986, LOC105059923, LOC105044084,
LOC105061492, LOC105056646, LOC105034546, LOC105032047, LOC105058096, LOC105052066, LOC105058631, LOC105060296, LOC105057360, LOC105041157, LOC105049283, LOC105042876, LOC105042387, LOC105041269, LOC105053033, LOC105035414, LOC105038763, LOC105042562, LOC105049110, LOC105053732, LOC105050377, LOC105058554, LOC105032949, LOC105034921, LOC105053849,
LOC105041204, LOC105049197, LOC105039430, LOC105054631, LOC105044844, LOC105032327, LOC105050623, LOC105057015, LOC105051605, LOC105059249, LOC105058726, LOC105037163, LOC105032681, LOC105033883, LOC105054335, LOC105034617, LOC105044455, LOC105053489, LOC105059732, LOC105043334, LOC105046891, LOC105061113, LOC105041850, LOC105046978, LOC105041613,
LOC105048715, LOC105042056, LOC105052985, LOC105034915, LOC105045996, LOC105054169, LOC105042274, LOC105041994, LOC105043384, LOC105050587, LOC105054081, LOC105044823, LOC105051748, LOC105041783, LOC105040280, LOC105048753, LOC105035055, LOC105058212, LOC105048361, LOC105054928, LOC105040781, LOC105052732, LOC105043848, LOC105032855, LOC105045603,
LOC105053757, LOC105040937, LOC105056101, LOC105057049, LOC105041340, LOC105044363, LOC105056641, LOC105042869, LOC105044706, LOC105036002, LOC105050168, LOC105033885, LOC105048474, LOC105059392, LOC105052106, LOC105051145, LOC105049971, LOC105037379, LOC105033935, LOC105052077, LOC105053904, LOC105053840, LOC105038447, LOC105033091, LOC105060946,
LOC105052176, LOC105058222, LOC105049365, LOC105046011, LOC105035707, LOC105041675, LOC105034333, LOC105047481, LOC105037899, LOC105054191, LOC105048277, LOC105059734, LOC105047928, LOC105033783, LOC105044004, LOC105036095, LOC105050136, LOC105052540, LOC105043139, LOC105048371, LOC105052407, LOC105034136, LOC105058220, LOC105035757, LOC105033392,
LOC105037268, LOC105045172, LOC105050469, LOC105047827, LOC105053377, LOC105046160, LOC105059211, LOC105033260, LOC105036514, LOC105039252, LOC105059919, LOC105049984, TRNAT-UGU, LOC105058832, LOC105038264, LOC105034075, LOC105036862, LOC105038965, LOC105040527, LOC105038994, LOC105041111, LOC105036073, LOC105045901, LOC105054514, LOC105032175,
LOC105035673, LOC105032254, LOC105042591, LOC105061447, LOC105055027, LOC105048859, LOC105033684, LOC105034296, LOC105036734, LOC105047964, LOC105051089, LOC105035619, LOC105055727, LOC105060968, LOC105055909, LOC105059698, LOC105061300, LOC105051266, LOC105050488, LOC105052901, LOC105033252, LOC105058841, LOC105035943, LOC105050905, LOC105050682,
LOC105042453, LOC105052508, LOC105041015, LOC105049664, LOC105050079, LOC105039286, LOC105055880, LOC105048165, LOC105050935, LOC105041736, LOC105039927, LOC105059197, LOC105050437, LOC105051379, LOC105044611, LOC105042893, LOC105041546, LOC105046216, LOC105048834, LOC105041738, LOC105041298, LOC105031993, LOC105034770, LOC105034151, LOC105056261,
LOC105056282, LOC105035095, LOC105047984, LOC105049246, LOC105033300, LOC105042008, LOC105039129, LOC105050115, LOC105049162, LOC105042904, LOC105055658, LOC105055211, LOC105051837, LOC105054671, LOC105049485, LOC105052365, LOC105038931, LOC105038826, LOC105033995, LOC105053309, LOC105048804, LOC105056376, LOC105041769, LOC105054896, LOC105055478,
LOC105056074, LOC105037757, LOC105034091, LOC105034055, LOC105046813, LOC105054136, LOC105033248, LOC105037034, LOC105049375, LOC105036999, LOC105056212, LOC105056234, LOC105037084, LOC105054862, LOC105031928, LOC105052403, LOC105039388, LOC105053515, LOC105042014, LOC105055867, LOC105049136, LOC105050489, LOC105043787, LOC105046206, LOC105050814,
LOC105034320, LOC105039742, LOC105045175, LOC105048204, LOC105042603, LOC105033530, LOC105038999, LOC105032012, LOC105050253, LOC105035985, LOC105057963, LOC105051597, LOC105048950, LOC105033924, LOC105060974, LOC105060429, LOC105060002, LOC105048740, LOC105058034, LOC105051908, LOC105060985, LOC105048741, LOC105050997, LOC105038033, LOC105035509,
LOC105035393, LOC105043184, LOC105047037, LOC105060525, LOC105057038, LOC105049935, LOC105051941, LOC105037214, LOC105034511, LOC105047919, LOC105044723, LOC105060147, LOC105056657, LOC105050237, LOC105057033, LOC105050142, LOC105044675, LOC105032413, LOC105043409, LOC105041272, LOC105047430, LOC105053358, LOC105060417, LOC105055901, LOC105040743,
LOC105055397, LOC105051092, LOC105041411, LOC105050733, LOC105058062, LOC105049254, LOC105045296, LOC105033874, LOC105055578, LOC105056088, LOC105042976, LOC105051017, LOC105039940, LOC105043458, LOC105058386, LOC105036260, LOC105033336, LOC105057385, LOC105044284, LOC105043114, LOC105043158, LOC105057559, LOC105052059, LOC105036905, LOC105040377,
LOC105051811, LOC105046210, LOC105038123, LOC105040309, LOC105038472, LOC105041993, LOC105059083, LOC105059241, LOC105043961, LOC105051770, LOC105056913, LOC105052419, LOC105057889, LOC105056096, LOC105051283, LOC105052761, LOC105048336, LOC105034336, LOC105038768, LOC105040437, LOC105057298, LOC105052185, LOC105058928, LOC105045664, LOC105052301,
LOC105055329, LOC105052875, LOC105053999, LOC105059568, LOC105049108, LOC105044114, LOC105039267, LOC105051885, LOC105050690, LOC105041092, LOC105059171, LOC105061048, LOC105051100, LOC105058237, LOC105039269, LOC105032575, LOC105032333, LOC105046170, LOC105039788, LOC105032087, LOC105034079, psbC, LOC105049284, LOC105045925, LOC105053162,
LOC105054548, LOC105038455, LOC105032098, LOC105054796, LOC105046624, LOC105048590, LOC105055208, LOC105057055, LOC105058478, LOC105051267, LOC105033868, LOC105052974, LOC105058166, LOC105034763, LOC105058972, LOC105059168, LOC105042222, LOC105040067, LOC105039968, LOC105046591, LOC105047647, LOC105058417, LOC105037378, LOC105045724, LOC105053131,
LOC105036131, LOC105032336, LOC105048036, LOC105057332, LOC105049966, LOC105041985, LOC105057102, LOC105052105, LOC105061500, LOC105051839, LOC105057725, LOC105056759, LOC105052190, LOC105052806, LOC105052612, LOC105033424, LOC105038230, LOC105041317, LOC105046728, LOC105034361, LOC105038463, LOC105052212, LOC105040174, LOC105039273, LOC105057164,
LOC105053551, LOC105046009, LOC105042782, LOC105053663, LOC105049850, LOC105051188, LOC105035505, LOC105048302, LOC105054550, LOC105034565, LOC105058293, LOC105059179, LOC105051119, LOC105048874, LOC105037860, LOC105048150, LOC105056327, TRNAS-GCU, LOC105041792, LOC105061260, LOC105047455, LOC105055453, LOC105045097, LOC105042095, LOC105053875,
LOC105042943, LOC105046535, LOC105054437, LOC105045181, LOC105059413, LOC105042655, LOC105053415, LOC105053093, LOC105059781, LOC105048903, TRNAT-CGU, LOC105042076, LOC105057141, LOC105034435, LOC105044184, LOC105038239, LOC105057609, LOC105036231, LOC105046183, LOC105061425, LOC105043058, LOC105049504, LOC105055016, LOC105044172, LOC105043493,
LOC105033542, LOC105039424, LOC105033502, LOC105047540, LOC105032267, LOC105040444, LOC105060910, LOC105034712, LOC105032966, LOC105041379, LOC105046208, LOC105043399, LOC105058178, LOC105042521, LOC105055084, LOC105050308, LOC105052452, LOC105050002, LOC105055122, LOC105037440, LOC105040030, LOC105049578, LOC105037525, LOC105048744, LOC105034602,
LOC105056344, LOC105044202, LOC105032189, LOC105039033, LOC105034946, LOC105058949, LOC105049488, LOC105032495, LOC105047806, LOC105034380, LOC105050626, TRNAG-UCC, LOC105042402, LOC105035485, LOC105040183, LOC105036844, LOC105032474, LOC105046244, LOC105032103, LOC105049821, LOC105039920, LOC105032613, LOC105035917, LOC105032311, LOC105053496,
LOC105041322, LOC105039831, LOC105057300, LOC105033379, LOC105060153, LOC105051370, LOC105053481, LOC105056722, LOC105038621, TRNAR-UCG, LOC105045495, LOC105034122, LOC105059005, LOC105036303, LOC105036138, LOC105035578, LOC105041779, LOC105044779, LOC105050005, LOC105043968, LOC105060682, LOC105055233, LOC105044337, LOC105053010, LOC105033922,
LOC105060392, LOC105058616, LOC105044432, LOC105033094, LOC105039263, LOC105035272, LOC105054106, LOC105040565, LOC105043236, LOC105048613, LOC105058779, LOC105047945, LOC105046142, LOC105056224, LOC105052809, LOC105047700, LOC105047676, LOC105040052, LOC105056937, LOC105055205, LOC105042024, LOC105049609, LOC105051152, LOC105037564, LOC105051515,
LOC105060792, LOC105041127, LOC105045554, LOC105047843, LOC105033960, LOC105035374, LOC105038531, LOC105040948, LOC105049709, LOC105060139, LOC105061389, LOC105049473, LOC105056784, LOC105054091, LOC105059120, LOC105060410, LOC105049325, LOC105059911, LOC105053994, LOC105040284, LOC105034140, LOC105053293, LOC105052008, LOC105057200, LOC105056675,
LOC105055534, LOC105057701, LOC105044757, LOC105032625, LOC105047750, LOC105043073, LOC105032387, LOC105039922, LOC105049972, LOC105040229, LOC105051987, LOC105033031, LOC105044153, LOC105049576, LOC105052004, LOC105038438, LOC105040740, LOC105048117, LOC105058514, LOC105052026, LOC105056329, LOC105052175, LOC105045170, LOC105037532, LOC105048875,
LOC105059865, LOC105038865, LOC105056023, LOC105058925, TRNAW-CCA, LOC105051603, LOC105055308, LOC105047108, LOC105043357, LOC105054817, LOC105037075, LOC105045582, LOC105050588, LOC105039849, LOC105040766, LOC105051111, LOC105055422, LOC105045881, LOC105032159, LOC105043162, LOC105048332, LOC105059545, LOC105055432, LOC105051069, LOC105057472,
LOC105032833, LOC105036652, LOC105040915, LOC105035686, LOC105050946, LOC105042859, LOC105049553, LOC105046738, LOC105053883, LOC105042400, LOC105033438, LOC105038436, LOC105038876, LOC105043252, LOC105039952, LOC105059148, LOC105058287, LOC105041743, LOC105050171, LOC105049685, LOC105051947, LOC105043445, LOC105042538, LOC105048418, LOC105033840,
LOC105047149, LOC105061417, LOC105038593, LOC105049521, LOC105047747, LOC105035394, LOC105034842, LOC105049611, LOC105037209, LOC105041899, LOC105053643, LOC105037499, LOC105045338, LOC105037298, LOC105038403, LOC105042337, LOC105060620, LOC105039735, LOC105045086, LOC105058439, LOC105044670, LOC105047681, LOC105059128, LOC105055002, LOC105047834,
LOC105045489, LOC105034162, LOC105054404, LOC105040811, LOC105035710, LOC105054815, LOC105036712, LOC105061162, LOC105034399, LOC105056032, LOC105049804, LOC105034567, LOC105040031, LOC105045661, LOC105040493, LOC105032875, LOC105061497, LOC105033210, LOC105045974, LOC105061068, LOC105036491, LOC105044026, LOC105050049, LOC105053868, LOC105035771,
LOC105050327, LOC105051371, LOC105046444, LOC105043626, LOC105053501, LOC105050673, LOC105059334, LOC105051560, LOC105042520, LOC105043940, LOC105060288, LOC105053854, LOC105057447, LOC105032939, LOC105032697, LOC105041016, LOC105043244, LOC105035748, LOC105040704, LOC105045294, LOC105035198, LOC105044163, LOC105046419, LOC105059055, LOC105043233,
LOC105056726, LOC105048374, LOC105049312, LOC105043937, LOC105045260, LOC105045079, LOC105037487, LOC105054567, LOC105035243, LOC105035459, LOC105058352, LOC105058570, LOC105052514, LOC105047267, LOC105061145, LOC105055563, LOC105059761, LOC105044465, LOC105034727, LOC105040499, LOC105048888, LOC105041956, LOC105037449, LOC105032129, LOC105061432,
LOC105039578, LOC105061208, LOC105051128, LOC105043193, LOC105056445, LOC105049761, LOC105041806, LOC105054972, LOC105047882, LOC105039898, LOC105056135, LOC105036483, LOC105052168, LOC105036515, LOC105054784, LOC105055924, LOC105055078, LOC105040674, LOC105058541, LOC105055955, LOC105038330, LOC105034895, LOC105043355, LOC105035524, LOC105052223,
LOC105061583, LOC105059158, LOC105033115, LOC105053646, LOC105047435, LOC105034512, LOC105037169, LOC105053507, LOC105048029, LOC105040230, LOC105044943, LOC105040599, LOC105059654, LOC105055182, LOC105049030, LOC105048806, LOC105033203, LOC105042947, LOC105053193, LOC105054030, LOC105045792, LOC105056922, LOC105035760, LOC105041701, LOC105040391,
LOC105055209, LOC105055175, LOC105050782, LOC105044942, LOC105046162, LOC105052577, LOC105047450, LOC105039393, LOC105032016, LOC105032255, LOC105055935, LOC105056792, LOC105056505, LOC105038815, LOC105041544, LOC105060635, LOC105049630, LOC105056693, LOC105055408, LOC105049926, LOC105042543, LOC105044962, LOC105047828, LOC105049737, LOC105032475,
LOC105040663, LOC105059641, LOC105045641, LOC105033733, LOC105042803, LOC105057013, LOC105046450, LOC105057320, LOC105051591, LOC105049908, LOC105056927, LOC105041060, LOC105053213, LOC105053609, LOC105042152, LOC105043793, LOC105042762, LOC105048052, LOC105044408, LOC105053892, LOC105048620, LOC105058852, LOC105036297, LOC105052977, LOC105036182,
LOC105059623, LOC105046344, LOC105032912, LOC105036824, LOC105037732, LOC105049454, TRNAQ-CUG, LOC105059934, LOC105059299, LOC105047442, LOC105055097, LOC105044671, LOC105039753, LOC105051939, LOC105055132, LOC105050681, LOC105033796, LOC105047016, LOC105039372, LOC105045869, LOC105033286, LOC105055120, LOC105051570, LOC105049759, LOC105034535,
LOC105040853, LOC105055338, LOC105057109, LOC105046506, LOC105057643, LOC105053769, LOC105045383, LOC105052922, LOC105032352, LOC105040158, LOC105058806, LOC105041523, LOC105045821, LOC105058874, LOC105051610, LOC105056359, LOC105041996, LOC105037380, LOC105059783, LOC105043704, LOC105032577, LOC105037640, LOC105045089, LOC105060775, LOC105044201,
LOC105060415, LOC105048016, LOC105054908, LOC105051569, LOC105059727, LOC105049478, LOC105044661, LOC105038529, LOC105036937, LOC105041260, LOC105059463, LOC105051851, LOC105055050, LOC105046106, LOC105059452, LOC105051389, LOC105057886, LOC105048141, LOC105034236, LOC105053477, LOC105041284, LOC105051966, LOC105039506, LOC105060554, LOC105041346,
LOC105057028, LOC105047632, LOC105055496, LOC105054272, LOC105061515, LOC105038496, LOC105040047, LOC105053303, LOC105048937, LOC105050427, LOC105057293, LOC105043785, LOC105050493, LOC105047895, LOC105060150, LOC105056520, LOC105060113, LOC105057241, LOC105054775, LOC105059136, LOC105060657, LOC105039579, LOC105056155, LOC105046222, LOC105060438,
LOC105055302, LOC105039663, LOC105034004, LOC105051219, LOC105042516, LOC105050920, LOC105056402, LOC105045094, LOC105051299, LOC105046117, LOC105052516, LOC105035466, LOC105060941, LOC105034914, LOC105057887, LOC105032703, LOC105043741, LOC105049459, LOC105044697, LOC105061318, LOC105045142, LOC105042300, LOC105055933, LOC105043142, LOC105054172,
LOC105038413, LOC105042915, LOC105039554, LOC105055703, LOC105035940, LOC105039383, LOC105054993, LOC105056126, LOC105058280, LOC105055298, LOC105032199, LOC105051405, LOC105040155, LOC105039296, LOC105034316, LOC105043963, LOC105036659, LOC105039085, LOC105058131, LOC105055999, LOC105043954, LOC105049099, LOC105040457, LOC105050288, LOC105061522,
LOC105036282, LOC105036482, LOC105049041, LOC105055063, LOC105032825, LOC105051640, LOC105044541, LOC105053909, LOC105052535, LOC105049267, LOC105058764, LOC105051339, LOC105032841, LOC105049157, LOC105056250, LOC105035581, LOC105034504, LOC105059476, LOC105060966, LOC105060706, LOC105048505, LOC105057964, LOC105048603, LOC105033178, LOC105059163,
LOC105054950, LOC105042116, LOC105033969, LOC105044687, LOC105060177, LOC105053835, LOC105046418, LOC105037903, LOC105053660, LOC105054019, LOC105039202, LOC105035585, LOC105054955, LOC105053217, LOC105058451, LOC105051479, LOC105035436, LOC105051436, LOC105059031, LOC105039659, LOC105055353, LOC105045894, LOC105043228, LOC105038519, LOC105061418,
LOC105042888, LOC105060491, LOC105040616, LOC105037469, LOC105046276, LOC105057240, LOC105049925, LOC105049994, LOC105035701, LOC105054253, LOC105058859, LOC105059531, LOC105045288, LOC105056828, LOC105038293, LOC105035066, LOC105043932, LOC105039134, LOC105038389, LOC105054401, LOC105033606, LOC105043820, LOC105049082, LOC105043926, LOC105036013,
LOC105059632, LOC105035137, LOC105057034, LOC105036099, LOC105040526, LOC105061114, LOC105044053, LOC105035146, LOC105056949, LOC105032574, LOC105061502, LOC105037154, LOC105041943, LOC105032017, LOC105048347, LOC105042397, LOC105053064, LOC105059631, LOC105034001, LOC105055516, LOC105051349, LOC105060015, LOC105061496, TRNAF-GAA, LOC105042315,
LOC105041249, LOC105059178, LOC105057601, LOC105041555, LOC105056174, LOC105050217, LOC105036124, LOC105045550, LOC105040177, LOC105059640, LOC105056510, LOC105047816, LOC105058944, LOC105046010, LOC105032789, LOC105059155, LOC105054741, LOC105058847, LOC105049896, LOC105046606, LOC105040026, LOC105039733, LOC105042294, LOC105037320, LOC105033394,
LOC105058971, LOC105040237, LOC105052221, LOC105032962, LOC105046969, LOC105041767, LOC105049528, LOC105038861, LOC105047106, LOC105046177, LOC105054722, LOC105052880, LOC105044437, LOC105048502, LOC105041799, LOC105034283, LOC105050384, LOC105053761, LOC105037390, LOC105055368, LOC105034402, LOC105048955, LOC105038912, LOC105057970, LOC105059763,
LOC105055622, LOC105047821, LOC105042592, LOC105050227, LOC105035044, LOC105041378, LOC105056034, LOC105049661, LOC105040868, LOC105059704, LOC105056651, LOC105038328, LOC105056915, LOC105057605, LOC105041488, LOC105054825, LOC105032804, LOC105039236, LOC105032438, LOC105045928, LOC105057334, LOC105051323, LOC105034120, LOC105042298, LOC105043948,
LOC105055364, LOC105034027, LOC105039819, LOC105039153, LOC105052196, LOC105037245, LOC105037383, LOC105043876, LOC105049767, LOC105038886, LOC105039500, LOC105054474, LOC105057844, LOC105035244, LOC105038525, LOC105055398, LOC105061067, LOC105043360, LOC105041707, LOC105042884, LOC105047905, LOC105054365, LOC105037332, LOC105050006, LOC105033220,
LOC105050203, LOC105035922, LOC105060066, LOC105039748, LOC105059608, LOC105048486, LOC105047955, LOC105054552, LOC105051376, LOC105039157, LOC105042009, LOC105032828, LOC105033764, LOC105057407, LOC105054064, LOC105039813, LOC105035978, LOC105056986, LOC105033467, LOC105052062, LOC105046531, LOC105053446, LOC105054737, LOC105057787, LOC105039828,
LOC105042160, LOC105044583, LOC105041457, LOC105059390, LOC105057314, LOC105046864, LOC105057703, LOC105057378, LOC105049519, LOC105056757, LOC105046218, LOC105049354, LOC105056765, LOC105051358, LOC105058255, LOC105048471, LOC105052793, LOC105034410, LOC105060461, LOC105045382, LOC105035148, LOC105056880, LOC105060175, LOC105060081, LOC105050987,
LOC105050316, LOC105060875, LOC105040669, LOC105043174, LOC105058992, LOC105038753, LOC105045760, LOC105035415, LOC105048963, LOC105040542, LOC105044105, LOC105047836, LOC105032124, LOC105040049, LOC105055307, LOC105037813, LOC105044424, LOC105040719, LOC105056571, LOC105053183, LOC105049401, LOC105051113, LOC105041637, LOC105038864, LOC105060381,
LOC105046455, LOC105047491, LOC105036111, LOC105032984, LOC105046510, LOC105053903, LOC105048595, LOC105048170, LOC105059485, LOC105057122, LOC105033411, LOC105036835, LOC105042053, LOC105042819, LOC105033337, LOC105043448, LOC105043788, LOC105044595, LOC105042297, LOC105055029, LOC105042072, LOC105057840, LOC105054932, LOC105046568, LOC105039644,
LOC105056605, LOC105054611, LOC105038911, LOC105035555, LOC105045840, LOC105041421, LOC105048098, LOC105061535, LOC105061062, LOC105044676, LOC105041101, LOC105033949, LOC105049052, LOC105048915, LOC105047249, LOC105048711, LOC105043460, LOC105036914, LOC105060949, LOC105035134, LOC105048013, LOC105058251, LOC105053022, LOC105046722, LOC105048566,
LOC105040838, LOC105058299, LOC105039371, LOC105051178, LOC105032726, LOC105055822, LOC105058872, LOC105055009, LOC105053781, LOC105050465, LOC105032000, LOC105047739, LOC105051841, LOC105050545, LOC105039852, LOC105058152, LOC105053288, LOC105049509, LOC105043160, LOC105055667, LOC105057116, LOC105059258, LOC105037057, LOC105036222, LOC105046382,
LOC105046242, LOC105033287, LOC105047963, LOC105043217, LOC105041077, LOC105053535, LOC105046488, LOC105057316, LOC105053492, LOC105047651, LOC105050155, LOC105047949, LOC105037660, LOC105043123, LOC105055484, LOC105045446, LOC105048301, LOC105058863, LOC105058894, LOC105048429, LOC105044780, LOC105058594, LOC105035565, LOC105054768, LOC105059971,
LOC105053556, LOC105037082, LOC105046042, LOC105060654, LOC105036674, LOC105041623, LOC105043069, LOC105057926, LOC105048999, LOC105049228, LOC105059198, LOC105044937, LOC105054492, LOC105035743, LOC105056239, LOC105038981, LOC105055528, LOC105039684, LOC105051291, LOC105058404, LOC105046100, LOC105045913, LOC105053520, LOC105050752, LOC105052007,
LOC105039724, LOC105049392, LOC105047277, LOC105055445, LOC105043541, LOC105035376, LOC105039790, LOC105052668, LOC105055232, LOC105055513, LOC105048482, LOC105047898, TRNAK-CUU, LOC105048278, LOC105053017, LOC105060833, LOC105053080, LOC105053627, LOC105050839, LOC105046707, LOC105038135, LOC105040363, LOC105058191, LOC105043088, LOC105060996,
LOC105045622, LOC105048499, LOC105049889, LOC105040076, LOC105034171, LOC105058382, LOC105044008, LOC105045536, LOC105041065, LOC105044929, LOC105039346, LOC105052884, LOC105053155, LOC105054675, LOC105037790, LOC105060203, LOC105032564, LOC105060116, LOC105053318, LOC105049093, LOC105040993, LOC105048841, LOC105058302, LOC105042359, LOC105056320,
LOC105041438, LOC105053750, LOC105046982, LOC105042680, LOC105047263, LOC105041700, LOC105056068, LOC105050490, LOC105054537, LOC105040265, LOC105038064, LOC105041617, LOC105045251, LOC105058531, LOC105045169, LOC105046784, LOC105033036, LOC105035423, LOC105061094, LOC105044140, LOC105046853, LOC105046069, LOC105035242, LOC105040689, LOC105040890,
LOC105044001, LOC105054618, LOC105037985, LOC105032751, LOC105046108, LOC105057965, LOC105051378, LOC105051131, LOC105041540, LOC105047604, LOC105044917, LOC105060593, LOC105033770, LOC105059351, LOC105055163, LOC105057712, LOC105032559, LOC105056310, LOC105052060, LOC105034593, LOC105034582, LOC105037518, LOC105035849, LOC105045466, LOC105059535,
LOC105037442, LOC105049613, LOC105044695, LOC105040714, LOC105057596, LOC105035573, LOC105038968, LOC105054462, LOC105043220, LOC105046530, LOC105041113, LOC105057790, LOC105043734, LOC105051355, LOC105035262, LOC105040050, LOC105047695, LOC105052787, LOC105035070, LOC105047851, LOC105056049, LOC105054414, LOC105040353, LOC105043054, LOC105040016,
LOC105047660, LOC105055309, LOC105052730, LOC105056419, LOC105036211, TRNAA-CGC, LOC105045045, LOC105034363, LOC105044891, LOC105057365, LOC105044276, LOC105052392, LOC105042423, LOC105056484, LOC105050089, LOC105059648, LOC105056536, LOC105039384, LOC105032621, LOC105050611, LOC105034658, LOC105043728, LOC105054915, LOC105040387, LOC105061107,
LOC105039073, LOC105033596, LOC105057358, LOC105054354, LOC105036427, LOC105037482, LOC105055694, LOC105058985, LOC105048751, LOC105051799, LOC105057541, LOC105053980, LOC105036877, LOC105061422, LOC105035397, LOC105035677, LOC105038157, LOC105047216, LOC105055288, LOC105051466, LOC105056923, LOC105057448, LOC105051626, LOC105053814, LOC105045605,
LOC105044878, LOC105041618, LOC105061401, LOC105052981, LOC105049245, LOC105054620, LOC105050579, LOC105037100, LOC105051469, LOC105043892, LOC105036764, LOC105059959, LOC105051487, LOC105035418, LOC105040564, LOC105049271, LOC105035276, LOC105038734, LOC105051215, LOC105037308, LOC105046196, LOC105061252, LOC105054023, LOC105058156, LOC105058983,
LOC105036345, LOC105060594, LOC105046818, LOC105047533, LOC105054587, LOC105057100, LOC105046360, LOC105039620, LOC105055521, LOC105032494, LOC105059561, LOC105056704, LOC105042984, LOC105044385, LOC105034950, LOC105043290, LOC105055152, LOC105031985, LOC105056451, LOC105048386, LOC105058281, LOC105037384, LOC105051193, LOC105044866, LOC105053803,
LOC105034680, LOC105048833, LOC105060859, LOC105052428, LOC105033757, LOC105044877, LOC105046417, LOC105039270, LOC105036452, LOC105050164, LOC105051680, LOC105057289, LOC105040679, LOC105043456, LOC105057802, LOC105047136, LOC105042641, LOC105038313, LOC105057773, LOC105036626, LOC105055989, LOC105046066, LOC105057036, LOC105034706, LOC105033100,
LOC105059118, LOC105042027, LOC105041504, LOC105038512, LOC105035073, LOC105040845
